Organism: Alligator sinensis. Proteins placed by automatic annotation (unreviewed entries).

Member: phosphatidylinositol-4,5-bisphosphate 3-kinase (EC 2.7.1.153); phosphatidylinositol 3-kinase (EC 2.7.1.137). Genes: PIK3CD (A0A1U7RNM5)
  a 1,2-diacyl-sn-glycero-3-phospho-(1D-myo-inositol-4,5-bisphosphate) + ATP = a 1,2-diacyl-sn-glycero-3-phospho-(1D-myo-inositol-3,4,5-trisphosphate) + ADP + H(+) [RHEA:21292]
  a 1,2-diacyl-sn-glycero-3-phospho-(1D-myo-inositol) + ATP = a 1,2-diacyl-sn-glycero-3-phospho-(1D-myo-inositol-3-phosphate) + ADP + H(+) [RHEA:12709]
  1-octadecanoyl-2-(5Z,8Z,11Z,14Z)-eicosatetraenoyl-sn-glycero-3-phospho-1D-myo-inositol 4,5-bisphosphate + ATP = 1-octadecanoyl-2-(5Z,8Z,11Z,14Z-eicosatetraenoyl)-sn-glycero-3-phospho-(1D-myo-inositol 3,4,5-triphosphate) + ADP + H(+) [RHEA:43396]
Member: phosphatidylinositol-4,5-bisphosphate 3-kinase (EC 2.7.1.153); non-specific serine/threonine protein kinase (EC 2.7.11.1); phosphatidylinositol 3-kinase (EC 2.7.1.137); phosphatidylinositol-4-phosphate 3-kinase (EC 2.7.1.154). Genes: PIK3CG (A0A1U7RNE7)
  a 1,2-diacyl-sn-glycero-3-phospho-(1D-myo-inositol-4,5-bisphosphate) + ATP = a 1,2-diacyl-sn-glycero-3-phospho-(1D-myo-inositol-3,4,5-trisphosphate) + ADP + H(+) [RHEA:21292]
  L-seryl-[protein] + ATP = O-phospho-L-seryl-[protein] + ADP + H(+) [RHEA:17989]
  a 1,2-diacyl-sn-glycero-3-phospho-(1D-myo-inositol) + ATP = a 1,2-diacyl-sn-glycero-3-phospho-(1D-myo-inositol-3-phosphate) + ADP + H(+) [RHEA:12709]
  a 1,2-diacyl-sn-glycero-3-phospho-(1D-myo-inositol 4-phosphate) + ATP = a 1,2-diacyl-sn-glycero-3-phospho-(1D-myo-inositol-3,4-bisphosphate) + ADP + H(+) [RHEA:18373]
Member: phosphatidylinositol-4,5-bisphosphate 3-kinase (EC 2.7.1.153); non-specific serine/threonine protein kinase (EC 2.7.11.1). Genes: PIK3CB (A0A1U8D8B0)
  a 1,2-diacyl-sn-glycero-3-phospho-(1D-myo-inositol-4,5-bisphosphate) + ATP = a 1,2-diacyl-sn-glycero-3-phospho-(1D-myo-inositol-3,4,5-trisphosphate) + ADP + H(+) [RHEA:21292]
  L-seryl-[protein] + ATP = O-phospho-L-seryl-[protein] + ADP + H(+) [RHEA:17989]
  1-octadecanoyl-2-(5Z,8Z,11Z,14Z)-eicosatetraenoyl-sn-glycero-3-phospho-1D-myo-inositol 4,5-bisphosphate + ATP = 1-octadecanoyl-2-(5Z,8Z,11Z,14Z-eicosatetraenoyl)-sn-glycero-3-phospho-(1D-myo-inositol 3,4,5-triphosphate) + ADP + H(+) [RHEA:43396]
Member: phosphatidylinositol-4,5-bisphosphate 3-kinase (EC 2.7.1.153); non-specific serine/threonine protein kinase (EC 2.7.11.1); phosphatidylinositol 3-kinase (EC 2.7.1.137). Genes: PIK3CA (A0A3Q0G067)
  a 1,2-diacyl-sn-glycero-3-phospho-(1D-myo-inositol-4,5-bisphosphate) + ATP = a 1,2-diacyl-sn-glycero-3-phospho-(1D-myo-inositol-3,4,5-trisphosphate) + ADP + H(+) [RHEA:21292]
  L-seryl-[protein] + ATP = O-phospho-L-seryl-[protein] + ADP + H(+) [RHEA:17989]
  1-octadecanoyl-2-(5Z,8Z,11Z,14Z)-eicosatetraenoyl-sn-glycero-3-phospho-1D-myo-inositol 4,5-bisphosphate + ATP = 1-octadecanoyl-2-(5Z,8Z,11Z,14Z-eicosatetraenoyl)-sn-glycero-3-phospho-(1D-myo-inositol 3,4,5-triphosphate) + ADP + H(+) [RHEA:43396]
  a 1,2-diacyl-sn-glycero-3-phospho-(1D-myo-inositol) + ATP = a 1,2-diacyl-sn-glycero-3-phospho-(1D-myo-inositol-3-phosphate) + ADP + H(+) [RHEA:12709]
  1,2-dioctanoyl-sn-glycero-3-phospho-(1D-myo-inositol-4,5-bisphosphate) + ATP = 1,2-dioctanoyl-sn-glycero-3-phospho-(1D-myo-inositol-3,4,5-trisphosphate) + ADP + H(+) [RHEA:55632]
Member: phosphatidylinositol-4,5-bisphosphate 3-kinase (EC 2.7.1.153); phosphatidylinositol 3-kinase (EC 2.7.1.137). Genes: PIK3CD (A0A1U7RDR5)
  a 1,2-diacyl-sn-glycero-3-phospho-(1D-myo-inositol-4,5-bisphosphate) + ATP = a 1,2-diacyl-sn-glycero-3-phospho-(1D-myo-inositol-3,4,5-trisphosphate) + ADP + H(+) [RHEA:21292]
  1-octadecanoyl-2-(5Z,8Z,11Z,14Z)-eicosatetraenoyl-sn-glycero-3-phospho-1D-myo-inositol 4,5-bisphosphate + ATP = 1-octadecanoyl-2-(5Z,8Z,11Z,14Z-eicosatetraenoyl)-sn-glycero-3-phospho-(1D-myo-inositol 3,4,5-triphosphate) + ADP + H(+) [RHEA:43396]
  a 1,2-diacyl-sn-glycero-3-phospho-(1D-myo-inositol) + ATP = a 1,2-diacyl-sn-glycero-3-phospho-(1D-myo-inositol-3-phosphate) + ADP + H(+) [RHEA:12709]

Pathway: phosphatidylinositol phosphate biosynthesis (phospholipid metabolism) in Alligator sinensis.
